GDP-L-fucose biosynthesis via de novo pathway in Paraburkholderia ultramafica

Class: Nucleotide-sugar biosynthesis. Proteins placed by automatic annotation (unreviewed entries).

Sub-pathway: GDP-L-fucose from GDP-alpha-D-mannose
Step 2 of 2: GDP-L-fucose synthase (EC 1.1.1.271). Genes: fcl (LMG28614_01118, A0A6S7C4G6)
  GDP-beta-L-fucose + NADP(+) = GDP-4-dehydro-alpha-D-rhamnose + NADPH + H(+) [RHEA:18885]
